Lipoprotein biosynthesis (signal peptide cleavage) in Streptomyces auratus AGR0001

Class: Protein modification. Proteins placed by automatic annotation (unreviewed entries).

Other members. Genes: lspA (SU9_008260, J1ZSI6), lspA (SU9_006335, A0A8B1N692)
